folate transformations III (E. coli) in Chlorella ohadii
Subsystem of Chlorella Ohadii GEM (fayazsoleymani/c_ohadii_GEM), a genome-scale metabolic model of Chlorella ohadii. It holds 13 reactions and 16 genes.
The model file names no subsystems; reactions are grouped by the subsystem or pathway that their identifiers have in BiGG, VMH, KEGG or MetaCyc, so a group may be only a fragment of its pathway.

- ATP + N5-Formyl-THF-Glu-N → ADP + phosphate + 5-10-METHENYL-THF-GLU-N in the mitochondrion. 5-formyltetrahydrofolate cycloligase;5-formyltetrahydrofolate cyclo-ligase;5,10-methenyltetrahydrofolate synthetase (EC 6.3.3.2), encoded by KAI7841249.1.
- NADPH + 5-10-METHENYL-THF-GLU-N → NADP+ + METHYLENE-THF-GLU-N in the mitochondrion. NADP-dependent methylenetetrahydrofolate dehydrogenase;NADP+-dependent methylenetetrahydrofolate dehydrogenase;NADP-dependent methylene tetrahydrofolate dehydrogenase;5,10-methylenetetrahydrofolate:NADP+ oxidoreductase_mitochondrion, encoded by KAI7845206.1.
- METHYLENE-THF-GLU-N + ammonium + CO2 + NADH → THF-GLU-N + glycine + NAD+ in the mitochondrion. glycine decarboxylase;glycine cleavage complex;gcv system (EC 1.4.1.27), encoded by (KAI7835395.1 and KAI7843212.1 and KAI7843213.1) or KAI7846106.1.
- glycine + H2O + METHYLENE-THF-GLU-N → THF-GLU-N + L-serine in the mitochondrion. serine hydroxymethyltransferase;5,10-methylenetetrahydrofolate:glycine hydroxymethyltransferase (EC 2.1.2.1), encoded by KAI7844416.1 or (KAI7836287.1 and KAI7846072.1).
- THF-GLU-N + L-serine → glycine + H2O + METHYLENE-THF-GLU-N in the mitochondrion. serine hydroxymethyltransferase;5,10-methylenetetrahydrofolate:glycine hydroxymethyltransferase, encoded by KAI7844416.1 or (KAI7836287.1 and KAI7846072.1). Closed in the default model.
- H+ + FORMYL-THF-GLU-N → 5-10-METHENYL-THF-GLU-N + H2O in the cytoplasm. methenyltetrahydrofolate cyclohydrolase;methenyl tetrahydrofolate cyclohydrolase;5,10-methenyl-tetrahydropteroyl-[gamma-Glu] 5-hydrolase (decyclizing);5,10-methenyltetrahydrofolate 5-hydrolase (decyclizing), encoded by KAI7838192.1 and KAI7845704.1.
- 5-10-METHENYL-THF-GLU-N + NADPH → METHYLENE-THF-GLU-N + NADP+ in the cytoplasm. NADP-dependent methylenetetrahydrofolate dehydrogenase;NADP+-dependent methylenetetrahydrofolate dehydrogenase;NADP-dependent methylene tetrahydrofolate dehydrogenase;5,10-methylenetetrahydrofolate:NADP+ oxidoreductase, encoded by KAI7838192.1 and KAI7845704.1.
- METHYLENE-THF-GLU-N + NADH + H+ → 5-METHYL-THF-GLU-N + NAD+ in the cytoplasm. 5,10-methylenetetrahydrofolate reductase;methylene tetrahydrofolate reductase (EC 1.5.1.20), encoded by KAI7836906.1.
- 5-METHYL-THF-GLU-N [cytoplasm] + L-homocysteine [cytoplasm] → pmet_HOMOCYSMETB12-RXN [0]. methionine synthase;cob(I)alamin-dependent methionine synthase (EC 2.1.1.13), encoded by KAI7837900.1 or KAI7838967.1.
- dUMP + METHYLENE-THF-GLU-N → DIHYDROFOLATE-GLU-N + dTMP in the cytoplasm. thymidylate synthase;5,10-methylenetetrahydrofolate:dUMP C-methyltransferase;dTMP synthase (EC 2.1.1.45), encoded by KAI7835631.1 or KAI7835628.1.
- DIHYDROFOLATE-GLU-N + NADPH + H+ → NADP+ + THF-GLU-N in the cytoplasm. dihydrofolate reductase (EC 1.5.1.3), encoded by KAI7835631.1 or KAI7835628.1.
- L-serine + THF-GLU-N → glycine + METHYLENE-THF-GLU-N + H2O in the cytoplasm. serine hydroxymethyltransferase;5,10-methylenetetrahydrofolate:glycine hydroxymethyltransferase_cytoplasm, encoded by KAI7844416.1 or KAI7836287.1. Closed in the default model.
- FORMYL-THF-GLU-N + H+ → H2O + 5-10-METHENYL-THF-GLU-N in the mitochondrion. methenyltetrahydrofolate cyclohydrolase;methenyl tetrahydrofolate cyclohydrolase;5,10-methenyl-tetrahydropteroyl-[gamma-Glu] 5-hydrolase (decyclizing);5,10-methenyltetrahydrofolate 5-hydrolase (decyclizing)_mitochondrion, encoded by KAI7845206.1.